Citrate cycle (TCA cycle) - Mesoplasma chauliocola
KEGG pathway mchc00020
Organism: Mesoplasma chauliocola (Prokaryotes > Bacteria > Mycoplasmatota > Mesoplasma)
Genes are placed on KEGG's reference pathway by orthology. The organism may not use every step.
Only part of this genome's gene assignments is listed here.
Class: Metabolism > Carbohydrate metabolism

[Pyruvate oxidation, pyruvate => acetyl-CoA (module M00307, complete in this genome)]
1. Pyruvate + Thiamin diphosphate => 2-(alpha-Hydroxyethyl)thiamine diphosphate. Pyruvate + Thiamin diphosphate <=> 2-(alpha-Hydroxyethyl)thiamine diphosphate + CO2 (R00014, EC 1.2.4.1). Catalysed by pyruvate dehydrogenase E1 component subunit alpha: pdhA (CK556_00275); pyruvate dehydrogenase E1 component subunit beta: CK556_00280.
2. 2-(alpha-Hydroxyethyl)thiamine diphosphate + Enzyme N6-(lipoyl)lysine <=> [Dihydrolipoyllysine-residue acetyltransferase] S-acetyldihydrolipoyllysine + Thiamin diphosphate (R03270, EC 1.2.4.1). Catalysed by pyruvate dehydrogenase E1 component subunit alpha: pdhA; pyruvate dehydrogenase E1 component subunit beta: CK556_00280.
3. [Dihydrolipoyllysine-residue acetyltransferase] S-acetyldihydrolipoyllysine <=> Acetyl-CoA + Enzyme N6-(dihydrolipoyl)lysine. Acetyl-CoA + Enzyme N6-(dihydrolipoyl)lysine <=> CoA + [Dihydrolipoyllysine-residue acetyltransferase] S-acetyldihydrolipoyllysine (R02569, EC 2.3.1.12). Catalysed by pyruvate dehydrogenase E2 component (dihydrolipoyllysine-residue acetyltransferase): CK556_00285.
Alternative to steps 1-3: Pyruvate => Acetyl-CoA. Pyruvate + CoA + NAD+ <=> Acetyl-CoA + CO2 + NADH + H+ (R00209, EC 1.2.1.104). Catalysed by pyruvate dehydrogenase E1 component subunit alpha: pdhA; pyruvate dehydrogenase E1 component subunit beta: CK556_00280; dihydrolipoyl dehydrogenase: lpdA (CK556_00290); pyruvate dehydrogenase E2 component (dihydrolipoyllysine-residue acetyltransferase): CK556_00285.
4. Enzyme N6-(dihydrolipoyl)lysine <=> Enzyme N6-(lipoyl)lysine. Enzyme N6-(dihydrolipoyl)lysine + NAD+ <=> Enzyme N6-(lipoyl)lysine + NADH + H+ (R07618, EC 1.8.1.4). Catalysed by dihydrolipoyl dehydrogenase: lpdA.

[Modules complete in this genome]
Pyruvate oxidation, pyruvate => acetyl-CoA (M00307)
